Serine biosynthesis in Bombilactobacillus bombi BI-2.5

Genome GCF_003522965.1 (Bacilli); 1 of 4 orthologous groups present.

- SerA, Phosphoglycerate dehydrogenase (COG0111; EC 1.1.1.95): DS830_RS07980 (WP_118908940.1, 320 aa)
Not found in this genome: SerC (COG1932), SerB (COG0560), GlyA (COG0112)
